Pathway: Galactose metabolism - Marilutibacter maris
KEGG pathway lmb00052
Organism: Marilutibacter maris (Prokaryotes > Bacteria > other Gammaproteobacteria > Marilutibacter)
The steps and any description are KEGG's general ones. This genome's genes are matched to them by orthology.
Class: Metabolism > Carbohydrate metabolism

Reactions:
  UDP-alpha-D-galactose <=> UDP-glucose. UDP-glucose <=> UDP-alpha-D-galactose (R00291, EC 5.1.3.2). Catalysed by UDP-glucose 4-epimerase: C9I47_2024.
  D-Tagatose 6-phosphate <=> D-Tagatose 1,6-bisphosphate. D-Tagatose 6-phosphate + ATP <=> D-Tagatose 1,6-bisphosphate + ADP (R03236, EC 2.7.1.11). Catalysed by ATP-dependent phosphofructokinase / diphosphate-dependent phosphofructokinase: C9I47_2761.
  alpha-D-Glucose <=> alpha-D-Glucose 6-phosphate. ATP + alpha-D-Glucose <=> ADP + alpha-D-Glucose 6-phosphate (R01786, EC 2.7.1.2). Catalysed by glucokinase: C9I47_3143, C9I47_1443, C9I47_1515, C9I47_0137.
  Sucrose => D-Glucose + D-Fructose. Sucrose + H2O <=> D-Fructose + D-Glucose (R00801, EC 3.2.1.20). Catalysed by alpha-glucosidase: C9I47_1441, C9I47_0148, C9I47_0149.
  D-Glucose 1-phosphate <=> UDP-glucose. UTP + D-Glucose 1-phosphate <=> Diphosphate + UDP-glucose (R00289, EC 2.7.7.9). Catalysed by UTP--glucose-1-phosphate uridylyltransferase: C9I47_1631.
  D-Glucose 1-phosphate <=> alpha-D-Glucose 6-phosphate (R00959, EC 5.4.2.2). Catalysed by phosphomannomutase / phosphoglucomutase: C9I47_3076.
